# Coenzyme metabolism > prenylquinone biosynthesis > ubiquinone biosynthesis > hexaprenyldihydroxybenzoate O-methyltransferase (COQ3)

Organism: Asparagus officinalis
Source: MapMan bin assignment (PLAZA 5.0)

Genes assigned to this bin (1):
- evm.TU.AsparagusV1_06.1335.V1.1

Identifier: 7.8.3.2
Parent bin: Coenzyme metabolism > prenylquinone biosynthesis > ubiquinone biosynthesis
